DTDP-L-rhamnose biosynthesis in Flagellimonas zhangzhouensis

Class: Carbohydrate biosynthesis. Proteins placed by automatic annotation (unreviewed entries).

Member: dTDP-4-dehydrorhamnose 3,5-epimerase (EC 5.1.3.13). Genes: SAMN04487892_1726 (A0A1H2URW5)
  dTDP-4-dehydro-6-deoxy-alpha-D-glucose = dTDP-4-dehydro-beta-L-rhamnose [RHEA:16969]
Member: dTDP-4-dehydrorhamnose reductase (EC 1.1.1.133). Genes: SAMN04487892_1729 (A0A1H2USA5), SAMN04487892_2830 (A0A1H2XU70)
  dTDP-beta-L-rhamnose + NADP(+) = dTDP-4-dehydro-beta-L-rhamnose + NADPH + H(+) [RHEA:21796]
